One subsystem of 131111.13 (emmamglass/Bacterial_Pathogens_GENRE_Database), a genome-scale metabolic model of Schaalia turicensis: 5 reactions and 3 genes.
The model file names no subsystems; reactions are grouped by the subsystem or pathway that their identifiers have in BiGG, VMH, KEGG or MetaCyc, so a group may be only a fragment of its pathway.
Identifiers like eca:ECA2956 are KEGG genes, often of other species, which seem to stand in for this genome's matching genes.

reaction | equation | compartment | EC | gene rule | PMID
Reduced Ferredoxin:Acetylene Oxidoreductase (Atp-Hydrolysing) | Ethyne + H2O + ATP + H+ + Reducedferredoxin <-> Ethylene + ADP + Phosphate + Oxidizedferredoxin | cytosol | 1.18.6.1 | eca:ECA2956 | -
cis-1,3-Dichloropropene chlorohydrolase | cis-1,3-Dichloropropene + H2O <-> cis-3-Chloro-2-propene-1-ol + H+ + Cl- | cytosol | 3.8.1.5 | dia:Dtpsy_1592 | -
1,2-Dichloroethane halidohydrolase | Dutch liquid + H2O <-> 2-Chloroethanol + H+ + Cl- | cytosol | 3.8.1.5 | dia:Dtpsy_1592 | -
trans-1,3-Dichloropropene chlorohydrolase | trans-1,3-Dichloropropene + H2O <-> trans-3-Chloro-2-propene-1-ol + H+ + Cl- | cytosol | 3.8.1.5 | dia:Dtpsy_1592 | -
cis-3-Chloro-2-propene-1-ol:NAD+ oxidoreductase | NAD + cis-3-Chloro-2-propene-1-ol <-> cis-3-Chloroallyl aldehyde + NADH + H+ | cytosol | 1.1.1.1 | mdx:BTO20_12475 | -

Subsystem: Chloroalkane and chloroalkene degradation